AGORA2 Bacillus thuringiensis HD571: Nucleotide interconversion
Organism: Bacillus thuringiensis HD571
61 reactions and 43 genes.

1. 2,3-Cyclic UMP 3-nucleotidohydrolase (23PDE2), EC 3.1.4.16
   2,3-cyclic UMP(1-) + H2O -> 3-UMP(2-) + H+  (cytosol)
   Genes: Bacillus_thuringiensis_HD571__.RAST.CDS.1796 or Bacillus_thuringiensis_HD571__.RAST.CDS.1350 or Bacillus_thuringiensis_HD571__.RAST.CDS.183

2. 2,3-Cyclic CMP 3-nucleotidohydrolase (23PDE4), EC 3.1.4.16
   2,3-Cyclic CMP + H2O -> 3-cmp + H+  (cytosol)
   Genes: Bacillus_thuringiensis_HD571__.RAST.CDS.183 or Bacillus_thuringiensis_HD571__.RAST.CDS.1350 or Bacillus_thuringiensis_HD571__.RAST.CDS.1796

3. 2,3-Cyclic AMP 3-nucleotidohydrolase (23PDE7), EC 3.1.4.16
   2,3-Cyclic AMP + H2O -> 3-AMP(2-) + H+  (cytosol)
   Genes: Bacillus_thuringiensis_HD571__.RAST.CDS.1796 or Bacillus_thuringiensis_HD571__.RAST.CDS.1350 or Bacillus_thuringiensis_HD571__.RAST.CDS.183

4. 2,3-Cyclic GMP 3-nucleotidohydrolase (23PDE9), EC 3.1.4.16
   2,3-Cyclic GMP + H2O -> 3-GMP + H+  (cytosol)
   Genes: Bacillus_thuringiensis_HD571__.RAST.CDS.1796 or Bacillus_thuringiensis_HD571__.RAST.CDS.1350 or Bacillus_thuringiensis_HD571__.RAST.CDS.183

5. Adenylate Kinase (ADK1), EC 2.7.4.3
   AMP + ATP <-> 2 ADP  (cytosol)
   Genes: Bacillus_thuringiensis_HD571__.RAST.CDS.3297

6. adenylate kinase (Inorganic triphosphate) (ADK2), EC 2.7.4.3
   AMP + triphosphate(5-) <-> ADP + Diphosphate  (cytosol)
   Genes: Bacillus_thuringiensis_HD571__.RAST.CDS.3297

7. Adenylate Cyclase (ADNCYC), EC 4.6.1.1
   ATP -> 3,5-cyclic AMP(1-) + Diphosphate  (cytosol)
   Genes: Bacillus_thuringiensis_HD571__.RAST.CDS.4313 or Bacillus_thuringiensis_HD571__.RAST.CDS.4313

8. ADPribose Diphosphatase (ADPRDP), EC 3.6.1.13
   ADPribose + H2O -> AMP + 2 H+ + alpha-D-Ribose 5-phosphate  (cytosol)
   Genes: Bacillus_thuringiensis_HD571__.RAST.CDS.1767

9. 3, 5-Bisphosphate Nucleotidase (BPNT), EC 3.1.3.7, 3.1.3.97
   H2O + adenosine 3,5-bismonophosphate(4-) -> AMP + phosphate  (cytosol)

10. ATPcytidine 5-Phosphotransferase (CYTDK1), EC 2.7.1.213, 2.7.1.48
   ATP + Cytidine -> ADP + CMP + H+  (cytosol)
   Genes: Bacillus_thuringiensis_HD571__.RAST.CDS.2050 or (Bacillus_thuringiensis_HD571__.RAST.CDS.829 or Bacillus_thuringiensis_HD571__.RAST.CDS.711 or Bacillus_thuringiensis_HD571__.RAST.CDS.658)

11. cytidine kinase (GTP) (CYTDK2), EC 2.7.1.213, 2.7.1.48
   Cytidine + GTP -> CMP + GDP + H+  (cytosol)
   Genes: Bacillus_thuringiensis_HD571__.RAST.CDS.2050 or (Bacillus_thuringiensis_HD571__.RAST.CDS.711 or Bacillus_thuringiensis_HD571__.RAST.CDS.658 or Bacillus_thuringiensis_HD571__.RAST.CDS.829)

12. Cytidylate Kinase (CMP) (CYTK1), EC 2.7.4.14, 2.7.4.25
   ATP + CMP <-> ADP + CDP  (cytosol)
   Genes: Bacillus_thuringiensis_HD571__.RAST.CDS.4633

13. Nucleoside-Diphosphate Kinase (ATP:CDP) (NDPK3), EC 2.7.4.6
   ATP + CDP <-> ADP + CTP  (cytosol)
   Genes: Bacillus_thuringiensis_HD571__.RAST.CDS.4651

14. ribonucleoside-triphosphate reductase (CTP) (RNTR3), EC 1.17.4.2
   CTP + Reduced thioredoxin -> dCTP + H2O + Oxidized thioredoxin  (cytosol)
   Genes: Bacillus_thuringiensis_HD571__.RAST.CDS.1260

15. Nucleoside-Diphosphate Kinase (ATP:dCDP) (NDPK7), EC 2.7.4.6
   ATP + dCDP <-> ADP + dCTP  (cytosol)
   Genes: Bacillus_thuringiensis_HD571__.RAST.CDS.4651

16. Ribonucleoside-Diphosphate Reductase (CDP) (RNDR3), EC 1.17.4.1
   CDP + Reduced thioredoxin -> dCDP + H2O + Oxidized thioredoxin  (cytosol)
   Genes: Bacillus_thuringiensis_HD571__.RAST.CDS.4487 and Bacillus_thuringiensis_HD571__.RAST.CDS.4491 and (Bacillus_thuringiensis_HD571__.RAST.CDS.4488 or Bacillus_thuringiensis_HD571__.RAST.CDS.4490)

17. Cytidylate Kinase (dCMP) (CYTK2), EC 2.7.4.13, 2.7.4.14, 2.7.4.25
   ATP + dCMP <-> ADP + dCDP  (cytosol)
   Genes: Bacillus_thuringiensis_HD571__.RAST.CDS.4633

18. Deoxyuridine Kinase (ATP:Deoxyuridine) (DURIK1), EC 2.7.1.145, 2.7.1.21
   ATP + Deoxyuridine -> ADP + dUMP + H+  (cytosol)
   Genes: Bacillus_thuringiensis_HD571__.RAST.CDS.3009

19. Thymidylate Synthase (TMDS), EC 2.1.1.45
   dUMP + 5,10-Methylenetetrahydrofolate -> 7,8-Dihydrofolate + dTMP  (cytosol)
   Genes: Bacillus_thuringiensis_HD571__.RAST.CDS.5324

20. DTMP Kinase (DTMPK), EC 2.7.4.12, 2.7.4.13, 2.7.4.9
   ATP + dTMP -> ADP + dTDP  (cytosol)
   Genes: Bacillus_thuringiensis_HD571__.RAST.CDS.3194

21. Nucleoside-Diphosphate Kinase (ATP:dTDP) (NDPK4), EC 2.7.4.6
   ATP + dTDP <-> ADP + dTTP  (cytosol)
   Genes: Bacillus_thuringiensis_HD571__.RAST.CDS.4651

22. Deoxyuridine Phosphorylase (DURIPP), EC 2.4.2.1, 2.4.2.2, 2.4.2.3, 2.4.2.4
   Deoxyuridine + phosphate <-> 2-Deoxy-D-ribose 1-phosphate + uracil  (cytosol)
   Genes: (Bacillus_thuringiensis_HD571__.RAST.CDS.2612 or Bacillus_thuringiensis_HD571__.RAST.CDS.1759 or Bacillus_thuringiensis_HD571__.RAST.CDS.4598) or (Bacillus_thuringiensis_HD571__.RAST.CDS.1758 or Bacillus_thuringiensis_HD571__.RAST.CDS.4978)

23. Guanylate Kinase (GMP:ATP) (GK1), EC 2.7.4.8
   ATP + GMP <-> ADP + GDP  (cytosol)
   Genes: Bacillus_thuringiensis_HD571__.RAST.CDS.1533

24. GMP Reductase (GMPR), EC 1.7.1.7
   GMP + 2 H+ + NADPH -> IMP + NADP+ + Ammonium  (cytosol)
   Genes: Bacillus_thuringiensis_HD571__.RAST.CDS.3135

25. Adenylosuccinate Synthase (ADSS), EC 6.3.4.4
   L-aspartate + GTP + IMP -> N6-(1,2-Dicarboxyethyl)-AMP + GDP + 2 H+ + phosphate  (cytosol)
   Genes: Bacillus_thuringiensis_HD571__.RAST.CDS.3146

26. IMP Dehydrogenase (IMPD), EC 1.1.1.205
   H2O + IMP + NAD+ -> H+ + NADH + Xanthosine 5-phosphate  (cytosol)
   Genes: Bacillus_thuringiensis_HD571__.RAST.CDS.1649 or Bacillus_thuringiensis_HD571__.RAST.CDS.3176

27. 5-Nucleotidase (XMP) (NTD10), EC 3.1.3.5
   H2O + Xanthosine 5-phosphate -> phosphate + xanthosine  (cytosol)
   Genes: Bacillus_thuringiensis_HD571__.RAST.CDS.797 or Bacillus_thuringiensis_HD571__.RAST.CDS.1773

28. Purine-Nucleoside Phosphorylase (Xanthosine) (PUNP7), EC 2.4.2.-, 2.4.2.1
   phosphate + xanthosine <-> alpha-D-Ribose 1-phosphate + Xanthine  (cytosol)
   Genes: Bacillus_thuringiensis_HD571__.RAST.CDS.2612 or Bacillus_thuringiensis_HD571__.RAST.CDS.1759 or Bacillus_thuringiensis_HD571__.RAST.CDS.4598

29. Purine-Nucleoside Phosphorylase (Adenosine) (PUNP1), EC 2.4.2.1
   Adenosine + phosphate <-> Adenine + alpha-D-Ribose 1-phosphate  (cytosol)
   Genes: Bacillus_thuringiensis_HD571__.RAST.CDS.2612 or Bacillus_thuringiensis_HD571__.RAST.CDS.1759 or Bacillus_thuringiensis_HD571__.RAST.CDS.4598

30. adenine deaminase (ADD), EC 3.5.4.2
   Adenine + H2O + H+ -> Hypoxanthine + Ammonium  (cytosol)
   Genes: Bacillus_thuringiensis_HD571__.RAST.CDS.679

31. Xanthosine hydrolase (XTSNH), EC 3.2.2.8
   H2O + xanthosine -> D-ribose + Xanthine  (cytosol)
   Genes: Bacillus_thuringiensis_HD571__.RAST.CDS.1204 or Bacillus_thuringiensis_HD571__.RAST.CDS.31 or Bacillus_thuringiensis_HD571__.RAST.CDS.32 or Bacillus_thuringiensis_HD571__.RAST.CDS.2788 or Bacillus_thuringiensis_HD571__.RAST.CDS.546

32. Inosine hydrolase (INSH), EC 3.2.2.8
   H2O + Inosine -> Hypoxanthine + D-ribose  (cytosol)
   Genes: Bacillus_thuringiensis_HD571__.RAST.CDS.1204 or Bacillus_thuringiensis_HD571__.RAST.CDS.31 or Bacillus_thuringiensis_HD571__.RAST.CDS.32 or Bacillus_thuringiensis_HD571__.RAST.CDS.2788 or Bacillus_thuringiensis_HD571__.RAST.CDS.546

33. Nucleoside-Diphosphate Kinase (ATP:GDP) (NDPK1), EC 2.7.4.6
   ATP + GDP <-> ADP + GTP  (cytosol)
   Genes: Bacillus_thuringiensis_HD571__.RAST.CDS.4651

34. Nucleoside-Diphosphate Kinase (ATP:UDP) (NDPK2), EC 2.7.4.6
   ATP + UDP <-> ADP + UTP  (cytosol)
   Genes: Bacillus_thuringiensis_HD571__.RAST.CDS.4651

35. CTP Synthase (NH3) (CTPS1), EC 6.3.4.2
   ATP + Ammonium + UTP -> ADP + CTP + 2 H+ + phosphate  (cytosol)
   Genes: Bacillus_thuringiensis_HD571__.RAST.CDS.3018

36. UTPcytidine 5-phosphotransferase (CYTDK4), EC 2.7.1.48
   Cytidine + UTP -> CMP + H+ + UDP  (cytosol)
   Genes: Bacillus_thuringiensis_HD571__.RAST.CDS.2050 or (Bacillus_thuringiensis_HD571__.RAST.CDS.658 or Bacillus_thuringiensis_HD571__.RAST.CDS.711 or Bacillus_thuringiensis_HD571__.RAST.CDS.829)

37. ribonucleoside-triphosphate reductase (UTP) (RNTR4), EC 1.17.4.2
   Reduced thioredoxin + UTP -> dUTP + H2O + Oxidized thioredoxin  (cytosol)
   Genes: Bacillus_thuringiensis_HD571__.RAST.CDS.1260

38. Nucleoside-Diphosphate Kinase (ATP:dUDP) (NDPK6), EC 2.7.4.6
   ATP + dUDP <-> ADP + dUTP  (cytosol)
   Genes: Bacillus_thuringiensis_HD571__.RAST.CDS.4651

39. 5-Nucleotidase (AMP) (NTD7), EC 3.1.3.5
   AMP + H2O -> Adenosine + phosphate  (cytosol)
   Genes: Bacillus_thuringiensis_HD571__.RAST.CDS.1773 or Bacillus_thuringiensis_HD571__.RAST.CDS.797

40. 5-Nucleotidase (GMP) (NTD9), EC 3.1.3.5
   GMP + H2O -> Guanosine + phosphate  (cytosol)
   Genes: Bacillus_thuringiensis_HD571__.RAST.CDS.797 or Bacillus_thuringiensis_HD571__.RAST.CDS.1773

41. Guanosine ribohydrolase (GNNUC), EC 3.2.2.1
   Guanosine + H2O -> Guanine + D-ribose  (cytosol)
   Genes: Bacillus_thuringiensis_HD571__.RAST.CDS.1204 or Bacillus_thuringiensis_HD571__.RAST.CDS.31 or Bacillus_thuringiensis_HD571__.RAST.CDS.2788 or Bacillus_thuringiensis_HD571__.RAST.CDS.32 or Bacillus_thuringiensis_HD571__.RAST.CDS.546

42. Ribonucleoside-Diphosphate Reductase (ADP) (RNDR1), EC 1.17.4.1
   ADP + Reduced thioredoxin -> dADP + H2O + Oxidized thioredoxin  (cytosol)
   Genes: Bacillus_thuringiensis_HD571__.RAST.CDS.4487 and (Bacillus_thuringiensis_HD571__.RAST.CDS.4490 or Bacillus_thuringiensis_HD571__.RAST.CDS.4488) and Bacillus_thuringiensis_HD571__.RAST.CDS.4491

43. guanylate kinase (GMPdATP) (GK2), EC 2.7.4.8
   dATP + GMP <-> dADP + GDP  (cytosol)
   Genes: Bacillus_thuringiensis_HD571__.RAST.CDS.1533

44. Nucleoside-Diphosphate Kinase (ATP:dADP) (NDPK8), EC 2.7.4.6
   ATP + dADP <-> ADP + dATP  (cytosol)
   Genes: Bacillus_thuringiensis_HD571__.RAST.CDS.4651

45. ATP:AMP Phosphotransferase Ec:2.7.4.11 (r0345)
   ATP + dAMP(2-) <-> ADP + dADP  (cytosol)
   Genes: Bacillus_thuringiensis_HD571__.RAST.CDS.3297

46. Ribonucleoside-Diphosphate Reductase (GDP) (RNDR2), EC 1.17.4.1
   GDP + Reduced thioredoxin -> dGDP + H2O + Oxidized thioredoxin  (cytosol)
   Genes: (Bacillus_thuringiensis_HD571__.RAST.CDS.4488 or Bacillus_thuringiensis_HD571__.RAST.CDS.4490) and Bacillus_thuringiensis_HD571__.RAST.CDS.4491 and Bacillus_thuringiensis_HD571__.RAST.CDS.4487

47. Deoxyguanylate Kinase (dGMP:ATP) (DGK1), EC 2.7.4.12, 2.7.4.13, 2.7.4.8
   ATP + dGMP <-> ADP + dGDP  (cytosol)
   Genes: Bacillus_thuringiensis_HD571__.RAST.CDS.1533

48. Nucleoside-Diphosphate Kinase (ATP:dGDP) (NDPK5), EC 2.7.4.6
   ATP + dGDP <-> ADP + dGTP  (cytosol)
   Genes: Bacillus_thuringiensis_HD571__.RAST.CDS.4651

49. Ribonucleoside-Diphosphate Reductase (UDP) (RNDR4), EC 1.17.4.1
   Reduced thioredoxin + UDP -> dUDP + H2O + Oxidized thioredoxin  (cytosol)
   Genes: Bacillus_thuringiensis_HD571__.RAST.CDS.4491 and (Bacillus_thuringiensis_HD571__.RAST.CDS.4490 or Bacillus_thuringiensis_HD571__.RAST.CDS.4488) and Bacillus_thuringiensis_HD571__.RAST.CDS.4487

50. ribonucleoside-triphosphate reductase (ATP) (RNTR1), EC 1.17.4.2
   ATP + Reduced thioredoxin -> dATP + H2O + Oxidized thioredoxin  (cytosol)
   Genes: Bacillus_thuringiensis_HD571__.RAST.CDS.1260

51. ribonucleoside-triphosphate reductase (GTP) (RNTR2), EC 1.17.4.2
   GTP + Reduced thioredoxin -> dGTP + H2O + Oxidized thioredoxin  (cytosol)
   Genes: Bacillus_thuringiensis_HD571__.RAST.CDS.1260

52. Sulfate Adenylyltransferase (SADT), EC 2.7.7.4
   ATP + H+ + sulfate -> 5-adenylyl sulfate(2-) + Diphosphate  (cytosol)
   Genes: Bacillus_thuringiensis_HD571__.RAST.CDS.4559

53. Adenylyl-Sulfate Kinase (ADSK), EC 2.7.1.25
   5-adenylyl sulfate(2-) + ATP -> ADP + H+ + Phosphoadenosine phosphosulfate  (cytosol)
   Genes: Bacillus_thuringiensis_HD571__.RAST.CDS.4560

54. Thymidine Kinase (ATP:Thymidine) (TMDK1), EC 2.7.1.145, 2.7.1.21
   ATP + Thymidine -> ADP + dTMP + H+  (cytosol)
   Genes: Bacillus_thuringiensis_HD571__.RAST.CDS.3009

55. uridylate kinase (UMP) (URIDK1), EC 2.7.4.22
   ATP + UMP -> ADP + UDP  (cytosol)

56. ITPcytidine 5-phosphotransferase (CYTDK3), EC 2.7.4.14
   Cytidine + ITP(3-) -> CMP + H+ + IDP(3-)  (cytosol)
   Genes: Bacillus_thuringiensis_HD571__.RAST.CDS.4633

57. Nucleoside-Diphosphate Kinase (ATP:IDP) (NDPK9), EC 2.7.4.6
   ATP + IDP(3-) <-> ADP + ITP(3-)  (cytosol)
   Genes: Bacillus_thuringiensis_HD571__.RAST.CDS.4651

58. Deoxyadenosine Kinase (DADNK), EC 2.7.1.145, 2.7.1.74, 2.7.1.76
   ATP + 2-deoxyadenosine -> ADP + dAMP(2-) + H+  (cytosol)
   Genes: (Bacillus_thuringiensis_HD571__.RAST.CDS.3182 or Bacillus_thuringiensis_HD571__.RAST.CDS.3183) and (Bacillus_thuringiensis_HD571__.RAST.CDS.3182 or Bacillus_thuringiensis_HD571__.RAST.CDS.3183)

59. 5-Nucleotidase (dAMP) (NTD6), EC 3.1.3.5, 3.1.3.89
   dAMP(2-) + H2O -> 2-deoxyadenosine + phosphate  (cytosol)
   Genes: Bacillus_thuringiensis_HD571__.RAST.CDS.1773 or Bacillus_thuringiensis_HD571__.RAST.CDS.797

60. 5-Nucleotidase (dGMP) (NTD8), EC 3.1.3.5, 3.1.3.89
   dGMP + H2O -> Deoxyguanosine + phosphate  (cytosol)
   Genes: Bacillus_thuringiensis_HD571__.RAST.CDS.1773 or Bacillus_thuringiensis_HD571__.RAST.CDS.797

61. ATP:Deoxyguanosine 5-Phosphotransferase (r0456), EC 2.7.1.113
   ATP + Deoxyguanosine -> ADP + dGMP + H+  (cytosol)
   Genes: (Bacillus_thuringiensis_HD571__.RAST.CDS.3183 or Bacillus_thuringiensis_HD571__.RAST.CDS.3182) and (Bacillus_thuringiensis_HD571__.RAST.CDS.3183 or Bacillus_thuringiensis_HD571__.RAST.CDS.3182)